EMBL GEMs Bartonella taylorii 8TBB: genome-scale metabolic model of Bartonella taylorii 8TBB
Built automatically with CarveMe from the RefSeq genome (Machado et al. 2018, PMID 30192979).

The model has 1044 reactions, 817 metabolites and 344 genes. Metabolites by compartment: cytosol 564, periplasm 143, extracellular space 110.
The model file names no subsystems; reactions are grouped by the subsystem or pathway that their identifiers have in BiGG, VMH, KEGG or MetaCyc, so a group may be only a fragment of its pathway.

Subsystems (reactions, genes):
- Exchange and demand reactions: 109, 0
- Glycerophospholipid metabolism: 104, 10
- Transport, Inner Membrane: 95, 23
- Cell Envelope Biosynthesis: 93, 27
- Cofactor and Prosthetic Group Biosynthesis: 85, 60
- Transport, Outer Membrane Porin: 58, 1
- Nucleotide Salvage Pathway: 53, 27
- Transport: 42, 29
- Purine and Pyrimidine Biosynthesis: 25, 22
- Transport, extracellular: 24, 10
- Alternate Carbon Metabolism: 23, 15
- Membrane Lipid Metabolism: 22, 14
- Lipopolysaccharide Biosynthesis / Recycling: 21, 13
- Inorganic Ion Transport and Metabolism: 20, 12
- Arginine and proline metabolism: 18, 15
- Glycolysis / Gluconeogenesis: 15, 12
- Threonine and Lysine Metabolism: 13, 12
- Pentose phosphate pathway: 13, 11
- Tyrosine, Tryptophan, and Phenylalanine Metabolism: 12, 11
- Valine, leucine, and isoleucine metabolism: 11, 5
- Folate Metabolism: 11, 5
- Transport, Outer Membrane: 9, 5
- Citric Acid Cycle: 9, 8
- Membrane Metabolism: 9, 0
- Cysteine Metabolism: 8, 8
- Oxidative Phosphorylation: 8, 9
- Reactions with no subsystem: 7, 6
- Glycine and Serine Metabolism: 6, 4
- Murein Recycling: 5, 4
- Aromatic Compounds Degradation, B Ketoadipate pathway: 5, 0
- Pyruvate metabolism: 5, 3
- Methionine Metabolism: 5, 2
- Alanine and Aspartate Metabolism: 5, 3
- Vitamins and Cofactor Biosynthesis: 5, 3
- Aromatic Compound degradation: 4, 0
- Amino Acid Metabolism: 4, 3
- Glutamate metabolism: 4, 4
- Anaplerotic Reactions: 4, 5
- Murein Biosynthesis: 4, 5
- Lysine biosynthesis: 3, 2
- Nucleotide Metabolism: 3, 3
- Energy Metabolism: 3, 0
- Central Metabolism: 3, 3
- Nitrogen metabolism: 3, 2
- Histidine metabolism: 3, 2
- Glycine, serine, alanine, and threonine metabolism: 3, 2
- Amino acids and related molecules: 3, 1
- TCA cycle: 2, 2
- Cellulose Metabolism: 2, 1
- Pyrimidine metabolism: 2, 1
- Riboflavin metabolism: 2, 2
- Methylglyoxal Metabolism: 2, 1
- Biomass and maintenance functions: 2, 2
- Sulfur metabolism: 2, 0
- Nucleotides: 1, 1
- Coenzymes and prosthetic groups: 1, 1
- Purine metabolism (De novo): 1, 2
- Stickland Reaction: 1, 0
- Purine metabolism: 1, 0
- Fatty Acid Metabolism: 1, 0
- Fatty acid synthesis: 1, 0
- Starch and sucrose metabolism: 1, 0
- Glycine, serine and threonine metabolism: 1, 1
- One carbon pool by folate: 1, 0
- Putative Transporters: 1, 1
- Calvin cycle/Pentose phosphate pathway: 1, 0
- Glutathione metabolism: 1, 0
- Butanoate metabolism: 1, 1
- Tyrosine metabolism: 1, 1
- Citrate cycle (TCA cycle): 1, 1
- Channel-type facilitator: 1, 4
- Carbohydrates and related molecules: 1, 0
- Polyprenyl Metabolism: 1, 1
- Inositol phosphate metabolism: 1, 0
- NAD Metabolism: 1, 1
- Photorespiration/Glyoxylate Degredation: 1, 0
- Glycolysis: 1, 0
- Propanoate metabolism: 1, 0
- Respiration: 1, 1
- Nucleotides and nucleic acids: 1, 3
- Pentose and glucuronate interconversions: 1, 0
- Fructose and mannose metabolism: 1, 1
- Secondary transporters: 1, 0
- FUM transport: 1, 0
- Cofactor and Prosthetic Group Metabolism: 1, 2
- ATP-driven transport: 1, 5
- Aromatic Compounds Degradation, Toluene Pathway: 1, 0

Biomass reaction Biomass reaction: 0.000215957 10-Formyltetrahydrofolate + 0.497466 L-Alanine + 0.000215957 S-Adenosyl-L-methionine + 0.286451 L-Arginine + 0.233442 L-Asparagine + 0.233442 L-Aspartate + 52.4155 ATP + 0.00504062 Calcium + 0.00504062 Chloride + 0.000557809 Coenzyme A + 9.68419e-05 Co2+ + 0.129292 CTP + 0.000686609 Cu2+ + 0.0886878 L-Cysteine + 0.0253397 DATP + 0.0261638 DCTP + 0.0261638 DGTP + 0.0253397 DTTP + 0.000215957 Flavin adenine dinucleotide oxidized + 0.00650293 Fe2+ + 0.00756142 Fe3+ + 0.254849 L-Glutamine + 0.254849 L-Glutamate + 0.59329 Glycine + 0.208303 GTP + 47.0666 H2O + 0.0917461 L-Histidine + 0.281354 L-Isoleucine + 0.189029 Potassium + 0.436303 L-Leucine + 0.332324 L-Lysine + 0.148832 L-Methionine + 0.00840103 Magnesium + 0.000215957 5,10-Methylenetetrahydrofolate + 0.000669178 Mn2+ + 9.68419e-05 Menaquinol 8 + 0.00177318 Nicotinamide adenine dinucleotide + 0.000432883 Nicotinamide adenine dinucleotide phosphate + 0.179414 L-Phenylalanine + 0.214074 L-Proline + 0.000215957 Pyridoxal 5'-phosphate + 0.000215957 Riboflavin + 0.208977 L-Serine + 0.004201 Sulfate + 0.000215957 5,6,7,8-Tetrahydrofolate + 0.000215957 Thiamine diphosphate + 0.245675 L-Threonine + 0.0550478 L-Tryptophan + 0.133541 L-Tyrosine + 0.0968419 Undecaprenyl-diphospho-N-acetylmuramoyl-(N-acetylglucosamine)-L-ala-D-glu-meso-2,6-diaminopimeloyl-D-ala-D-ala + 0.139553 UTP + 0.409798 L-Valine + 0.000330231 Zinc => 52.2462 ADP + 52.2462 H+ + 52.242 Phosphate + 0.749462 Diphosphate